Carbohydrate-active enzymes of one genome, by CAZy family (locus or protein name [GenBank protein]).
Glycoside Hydrolases (GH) in 27 proteins; GlycosylTransferases (GT) in 52 proteins; Carbohydrate Esterases (CE) in 3 proteins; Carbohydrate-Binding Modules (CBM) in 8 proteins

GH3
  ACF1BQ_041255 [XSC44083.1]
GH10
  ACF1BQ_000795 [XSC44911.1]
GH13
  ACF1BQ_018240 (fragment) [XSC47293.1]
GH15
  ACF1BQ_027130 [XSC42176.1]
GH16
  ACF1BQ_039250 [XSC43792.1]
  ACF1BQ_005660 [XSC45574.1]
GH17
  ACF1BQ_009335 [XSC46111.1]
GH17+GT2
  ACF1BQ_014080 [XSC46739.1]
GH18
  ACF1BQ_029380 (fragment) [XSC42500.1]
GH23
  ACF1BQ_020360 (fragment) [XSC48255.1]
  ACF1BQ_033510 [XSC43001.1]
  ACF1BQ_046260 [XSC44741.1]
  ACF1BQ_011555 [XSC48155.1]
  ACF1BQ_010245 [XSC46231.1]
GH77
  ACF1BQ_027135 (MalQ) [XSC42177.1]
GH103
  ACF1BQ_015470 [XSC46915.1]
  ACF1BQ_026705 [XSC42131.1]
  ACF1BQ_036950 [XSC48453.1]
GH113
  ACF1BQ_014850 (fragment) [XSC46826.1]
  ACF1BQ_014845 (fragment) [XSC46825.1]
GH127
  ACF1BQ_032285 (fragment) [XSC48600.1]
  ACF1BQ_032275 (fragment) [XSC48392.1]
GH130
  ACF1BQ_045620 [XSC44652.1]
GHnc
  ACF1BQ_001505 (fragment) [XSC44997.1]
  ACF1BQ_005250 [XSC45514.1]
  ACF1BQ_003215 [XSC48061.1]
GT1
  ACF1BQ_029375 (fragment) [XSC42499.1]
GT2
  ACF1BQ_005630 [XSC45569.1]
  ACF1BQ_005205 [XSC45506.1]
  ACF1BQ_001510 [XSC44998.1]
  ACF1BQ_033320 [XSC42973.1]
  ACF1BQ_007755 [XSC45889.1]
  ACF1BQ_014020 (fragment) [XSC48651.1]
  ACF1BQ_015075 [XSC46855.1]
  ACF1BQ_009845 [XSC46171.1]
  ACF1BQ_007895 (fragment) [XSC45911.1]
  ACF1BQ_026495 [XSC42102.1]
  ACF1BQ_005060 [XSC45480.1]
  ACF1BQ_005065 (fragment) [XSC45481.1]
  ACF1BQ_004990 [XSC45469.1]
  ACF1BQ_031330 (fragment) [XSC42728.1]
GT4
  ACF1BQ_000180 [XSC48570.1]
  ACF1BQ_018250 (fragment) [XSC47295.1]
  ACF1BQ_019160 [XSC47412.1]
  ACF1BQ_003285 [XSC45246.1]
  ACF1BQ_025070 [XSC41929.1]
  ACF1BQ_000785 [XSC44909.1]
  ACF1BQ_000780 [XSC44908.1]
  ACF1BQ_005195 (fragment) [XSC48082.1]
  ACF1BQ_005600 [XSC45564.1]
  ACF1BQ_005655 [XSC45573.1]
  ACF1BQ_007865 [XSC45908.1]
  ACF1BQ_005640 (fragment) [XSC48090.1]
  ACF1BQ_018245 (fragment) [XSC47294.1]
  ACF1BQ_000825 [XSC44916.1]
  ACF1BQ_005040 (fragment) [XSC48081.1]
  ACF1BQ_008245 [XSC45964.1]
  ACF1BQ_008280 (fragment) [XSC45969.1]
  ACF1BQ_005200 (fragment) [XSC45505.1]
GT9
  ACF1BQ_008250 (WaaF) [XSC45965.1]
GT20
  ACF1BQ_004385 [XSC48074.1]
GT23
  ACF1BQ_028525 [XSC42372.1]
GT26
  ACF1BQ_005085 (fragment) [XSC45485.1]
  ACF1BQ_000790 [XSC44910.1]
GT30
  ACF1BQ_001815 [XSC45042.1]
GT35
  ACF1BQ_045150 [XSC44590.1]
GT51
  ACF1BQ_044030 (MtgA) [XSC44430.1]
  ACF1BQ_034895 [XSC43195.1]
  ACF1BQ_022195 [XSC47821.1]
GT119
  ACF1BQ_003530 (FtsW) [XSC45272.1]
GTnc
  ACF1BQ_001525 [XSC45001.1]
  ACF1BQ_007900 (fragment) [XSC45912.1]
  ACF1BQ_005635 (fragment) [XSC45570.1]
  ACF1BQ_004610 [XSC45410.1]
  ACF1BQ_008285 (fragment) [XSC45970.1]
  ACF1BQ_007910 (PseG) (fragment) [XSC48122.1]
  ACF1BQ_007915 (fragment) [XSC45914.1]
CE4
  ACF1BQ_028560 (NodB) [XSC42375.1]
  ACF1BQ_029335 [XSC48351.1]
  ACF1BQ_011430 [XSC46406.1]
CBM48+GH13
  ACF1BQ_027145 (GlgB) [XSC42178.1]
CBM50
  ACF1BQ_027240 [XSC42188.1]
  ACF1BQ_027365 [XSC42205.1]
  ACF1BQ_005510 [XSC45550.1]
  ACF1BQ_036790 [XSC43465.1]
  ACF1BQ_029210 [XSC42475.1]
  ACF1BQ_005515 [XSC45551.1]
CBM50+CBM50
  ACF1BQ_013550 [XSC46680.1]

The entry described above is Bradyrhizobium sp. RDT10.